A KEGG organism pathway
Organism: Polynucleobacter antarcticus (Prokaryotes > Bacteria > Betaproteobacteria > Polynucleobacter)
Projected from a reference pathway through KEGG orthologs, so not all of it need apply to this organism.
Only part of this genome's gene assignments is listed here.

Reactions
- 5-Oxopentanoate <=> Glutarate. 5-Oxopentanoate + NAD+ + H2O <=> Glutarate + NADH + H+ (R02401, EC 1.2.1.20). Catalysed by succinate-semialdehyde dehydrogenase / glutarate-semialdehyde dehydrogenase: DCO16_01270.
- Crotonoyl-CoA => (S)-3-Hydroxybutanoyl-CoA. (S)-3-Hydroxybutanoyl-CoA <=> Crotonoyl-CoA + H2O (R03026, EC 4.2.1.17). Catalysed by enoyl-CoA hydratase: DCO16_00790.
- Acetoacetyl-CoA => Acetyl-CoA. 2 Acetyl-CoA <=> CoA + Acetoacetyl-CoA (R00238, EC 2.3.1.9). Catalysed by acetyl-CoA C-acetyltransferase: DCO16_05725.
- Enzyme N6-(dihydrolipoyl)lysine => Enzyme N6-(lipoyl)lysine. Enzyme N6-(dihydrolipoyl)lysine + NAD+ <=> Enzyme N6-(lipoyl)lysine + NADH + H+ (R07618, EC 1.8.1.4). Catalysed by dihydrolipoyl dehydrogenase: lpdA (DCO16_05015), lpdA (DCO16_06455).

The pathway described above: Lysine degradation - Polynucleobacter antarcticus
KEGG pathway pani00310
Class: Metabolism > Amino acid metabolism
